Tyrosine metabolism - Waddlia chondrophila
KEGG pathway wch00350
Organism: Waddlia chondrophila (Prokaryotes > Bacteria > Chlamydiota > Waddlia)
Projected from a reference pathway through KEGG orthologs, so not all of it need apply to this organism.
Class: Metabolism > Amino acid metabolism

Reactions
- L-Tyrosine <=> 3-(4-Hydroxyphenyl)pyruvate. L-Tyrosine + 2-Oxoglutarate <=> 3-(4-Hydroxyphenyl)pyruvate + L-Glutamate (R00734, EC 2.6.1.1). Catalysed by aspartate aminotransferase: aspC1 (wcw_0078).
- Succinate semialdehyde => Succinate. Succinate semialdehyde + NAD+ + H2O <=> Succinate + NADH + H+ (R00713, EC 1.2.1.16). Catalysed by succinate-semialdehyde dehydrogenase / glutarate-semialdehyde dehydrogenase: gabD (wcw_1841).
- Succinate semialdehyde => Succinate. Succinate semialdehyde + NADP+ + H2O <=> Succinate + NADPH + H+ (R00714, EC 1.2.1.16, 1.2.1.79). Catalysed by succinate-semialdehyde dehydrogenase / glutarate-semialdehyde dehydrogenase: gabD.
